PpGpp biosynthesis in Arthrobacter cupressi

Class: Purine metabolism. Proteins placed by automatic annotation (unreviewed entries).

Sub-pathway: ppGpp from GTP
Step 1 of 2: GTP diphosphokinase (EC 2.7.6.5). Genes: SAMN05216555_11671 (A0A1G8WFX3)
  GTP + ATP = guanosine 3'-diphosphate 5'-triphosphate + AMP [RHEA:22088]
